# Vibrio nigripulchritudo TUMSAT-V.nig2

Carbohydrate-active enzymes of this genome, by CAZy family (locus or protein name [GenBank protein]).
Taxonomy ID: 28173
Lineage: cellular organisms; Bacteria; Pseudomonadati; Pseudomonadota; Gammaproteobacteria; Vibrionales; Vibrionaceae; Vibrio
Glycoside Hydrolases (GH) in 48 proteins; GlycosylTransferases (GT) in 44 proteins; Polysaccharide Lyases (PL) in 2 proteins; Carbohydrate Esterases (CE) in 9 proteins; Auxiliary Activitys (AA) in 1 proteins; Carbohydrate-Binding Modules (CBM) in 29 proteins

GH1
  TUMSATVNIG2_51460 [BDU40677.1]
GH2
  TUMSATVNIG2_48310 (LacZ) [BDU40362.1]
GH3
  TUMSATVNIG2_28820 (NagZ) [BDU38413.1]
GH4
  TUMSATVNIG2_04260 [BDU35957.1]
  TUMSATVNIG2_54760 [BDU41007.1]
  TUMSATVNIG2_16680 (Agal2) [BDU37199.1]
GH8
  TUMSATVNIG2_39110 [BDU39442.1]
GH9
  TUMSATVNIG2_06200 [BDU36151.1]
GH13
  TUMSATVNIG2_07160 [BDU36247.1]
  TUMSATVNIG2_44100 [BDU39941.1]
  TUMSATVNIG2_21230 (AglA) [BDU37654.1]
  TUMSATVNIG2_49450 [BDU40476.1]
GH18+CBM5
  TUMSATVNIG2_23550 [BDU37886.1]
  TUMSATVNIG2_43300 [BDU39861.1]
  TUMSATVNIG2_52200 [BDU40751.1]
GH19
  TUMSATVNIG2_41890 [BDU39720.1]
  TUMSATVNIG2_11830 [BDU36714.1]
GH19+CBM5+CBM5
  TUMSATVNIG2_32500 [BDU38781.1]
GH20
  TUMSATVNIG2_06180 [BDU36149.1]
  TUMSATVNIG2_29280 [BDU38459.1]
  TUMSATVNIG2_41880 [BDU39719.1]
GH23
  TUMSATVNIG2_28740 [BDU38405.1]
  TUMSATVNIG2_31670 [BDU38698.1]
  TUMSATVNIG2_26340 (MltF) [BDU38165.1]
GH23+CBM50+CBM50+CBM50
  TUMSATVNIG2_09470 [BDU36478.1]
GH24
  TUMSATVNIG2_32090 [BDU38740.1]
GH73
  TUMSATVNIG2_08050 (FlgJ) [BDU36336.1]
GH77
  TUMSATVNIG2_49900 [BDU40521.1]
GH88
  TUMSATVNIG2_41850 [BDU39716.1]
GH94
  TUMSATVNIG2_06170 [BDU36148.1]
GH102
  TUMSATVNIG2_27140 (MltA) [BDU38245.1]
GH103
  TUMSATVNIG2_09730 [BDU36504.1]
GH105
  TUMSATVNIG2_16110 [BDU37142.1]
GH105+CBM32+CBM32
  TUMSATVNIG2_39430 [BDU39474.1]
GH112
  TUMSATVNIG2_41860 (LnbP) [BDU39717.1]
GH154
  TUMSATVNIG2_42120 [BDU39743.1]
GH188
  TUMSATVNIG2_34600 [BDU38991.1]
GHnc
  TUMSATVNIG2_11420 [BDU36673.1]
  TUMSATVNIG2_30630 [BDU38594.1]
  TUMSATVNIG2_27600 [BDU38291.1]
  TUMSATVNIG2_16530 [BDU37184.1]
  TUMSATVNIG2_16750 [BDU37206.1]
  TUMSATVNIG2_56020 [BDU41133.1]
  TUMSATVNIG2_10590 [BDU36590.1]
  TUMSATVNIG2_07270 (RlpA) [BDU36258.1]
GT1
  TUMSATVNIG2_05630 [BDU36094.1]
  TUMSATVNIG2_33930 [BDU38924.1]
GT2
  TUMSATVNIG2_00760 [BDU35607.1]
  TUMSATVNIG2_12620 (YfdH) [BDU36793.1]
  TUMSATVNIG2_33610 [BDU38892.1]
  TUMSATVNIG2_39090 [BDU39440.1]
  TUMSATVNIG2_14860 [BDU37017.1]
  TUMSATVNIG2_50410 [BDU40572.1]
  TUMSATVNIG2_18690 (SypQ) [BDU37400.1]
  TUMSATVNIG2_22200 [BDU37751.1]
  TUMSATVNIG2_50340 [BDU40565.1]
  TUMSATVNIG2_11850 [BDU36716.1]
  TUMSATVNIG2_50370 [BDU40568.1]
GT4
  TUMSATVNIG2_22800 [BDU37811.1]
  TUMSATVNIG2_33320 (fragment) [BDU38863.1]
  TUMSATVNIG2_18680 [BDU37399.1]
  TUMSATVNIG2_50350 [BDU40566.1]
  TUMSATVNIG2_33340 [BDU38865.1]
  TUMSATVNIG2_50380 [BDU40569.1]
  TUMSATVNIG2_33240 [BDU38855.1]
  TUMSATVNIG2_33330 (fragment) [BDU38864.1]
  TUMSATVNIG2_18630 (SypI) [BDU37394.1]
  TUMSATVNIG2_18640 (SypJ) [BDU37395.1]
  TUMSATVNIG2_18620 (SypH) [BDU37393.1]
  TUMSATVNIG2_33310 [BDU38862.1]
GT4+CE4
  TUMSATVNIG2_34010 [BDU38932.1]
GT5
  TUMSATVNIG2_12830 (GlgA) [BDU36814.1]
GT9
  TUMSATVNIG2_33530 [BDU38884.1]
  TUMSATVNIG2_33620 [BDU38893.1]
  TUMSATVNIG2_33600 [BDU38891.1]
GT19
  TUMSATVNIG2_09370 (LpxB) [BDU36468.1]
GT25
  TUMSATVNIG2_33570 [BDU38888.1]
GT26
  TUMSATVNIG2_50320 [BDU40563.1]
GT28
  TUMSATVNIG2_29950 (MurG) [BDU38526.1]
GT30
  TUMSATVNIG2_33540 [BDU38885.1]
GT32
  TUMSATVNIG2_33560 [BDU38887.1]
GT35
  TUMSATVNIG2_49910 [BDU40522.1]
GT51
  TUMSATVNIG2_06070 [BDU36138.1]
  TUMSATVNIG2_32740 [BDU38805.1]
  TUMSATVNIG2_33170 (PbpC) [BDU38848.1]
GT119
  TUMSATVNIG2_07280 [BDU36259.1]
  TUMSATVNIG2_29960 (FtsW) [BDU38527.1]
GTnc
  TUMSATVNIG2_18660 (SypN) [BDU37397.1]
  TUMSATVNIG2_13910 [BDU36922.1]
PL8+CBM96
  TUMSATVNIG2_41870 [BDU39718.1]
PL12
  TUMSATVNIG2_33250 (fragment) [BDU38856.1]
CE4
  TUMSATVNIG2_48840 [BDU40415.1]
  TUMSATVNIG2_52710 [BDU40802.1]
CE9
  TUMSATVNIG2_08510 (Naga1) [BDU36382.1]
  TUMSATVNIG2_06990 [BDU36230.1]
  TUMSATVNIG2_21090 (NagA) [BDU37640.1]
  TUMSATVNIG2_23320 (Nagα-1) [BDU37863.1]
CE11
  TUMSATVNIG2_29900 (LpxC) [BDU38521.1]
CEnc
  TUMSATVNIG2_36260 [BDU39157.1]
AA10+CBM5
  TUMSATVNIG2_20710 [BDU37602.1]
CBM5
  TUMSATVNIG2_38600 [BDU39391.1]
  TUMSATVNIG2_51220 [BDU40653.1]
  TUMSATVNIG2_39050 [BDU39436.1]
  TUMSATVNIG2_38450 [BDU39376.1]
  TUMSATVNIG2_39030 [BDU39434.1]
  TUMSATVNIG2_38170 [BDU39348.1]
  TUMSATVNIG2_54660 [BDU40997.1]
  TUMSATVNIG2_39040 [BDU39435.1]
  TUMSATVNIG2_37700 [BDU39301.1]
  TUMSATVNIG2_12380 [BDU36769.1]
CBM5+CBM5
  TUMSATVNIG2_02400 [BDU35771.1]
  TUMSATVNIG2_54330 [BDU40964.1]
CBM5+CBM73+GH18
  TUMSATVNIG2_26800 [BDU38211.1]
CBM48+GH13
  TUMSATVNIG2_50030 [BDU40534.1]
  TUMSATVNIG2_49890 (GlgB) [BDU40520.1]
CBM50
  TUMSATVNIG2_34940 [BDU39025.1]
  TUMSATVNIG2_30840 [BDU38615.1]
CBM50+CBM50+CBM50
  TUMSATVNIG2_02570 [BDU35788.1]
CBM51+CBM51
  TUMSATVNIG2_54480 [BDU40979.1]
CBM73
  TUMSATVNIG2_01330 [BDU35664.1]